Pyridoxal phosphate biosynthesis in Cryobacterium arcticum PAMC 27867

Genome GCF_001679725.1 (Actinomycetota); 5 of 8 orthologous groups present.

- dxs, Deoxyxylulose-5-phosphate synthase (COG1154; EC 2.2.1.7): PA27867_RS09660 (WP_066595772.1, 661 aa)
  D-glyceraldehyde 3-phosphate + pyruvate + H(+) = 1-deoxy-D-xylulose 5-phosphate + CO2
- pdxK, Pyridoxal/pyridoxine/pyridoxamine kinase (COG2240; EC 2.7.1.35): PA27867_RS06475 (WP_066594569.1, 283 aa)
  pyridoxal + ATP = pyridoxal 5'-phosphate + ADP + H(+)
- pdxH, Pyridoxine/pyridoxamine 5'-phosphate oxidase (COG0259; EC 1.4.3.5): PA27867_RS15565 (WP_066597865.1, 175 aa)
  (1) pyridoxamine 5'-phosphate + O2 + H2O = pyridoxal 5'-phosphate + H2O2 + NH4(+). (2) pyridoxine 5'-phosphate + O2 = pyridoxal 5'-phosphate + H2O2
- SNZ1, Pyridoxal 5'-phosphate synthase subunit PdxS (COG0214; EC 4.3.3.6): PA27867_RS09505 (WP_066595731.1, 300 aa)
  aldehydo-D-ribose 5-phosphate + D-glyceraldehyde 3-phosphate + L-glutamine = pyridoxal 5'-phosphate + L-glutamate + phosphate + 3 H2O + H(+)
- SNZ2, Pyridoxal 5'-phosphate synthase subunit PdxT (glutamine amidotransferase) (COG0311; EC 4.3.3.6): PA27867_RS09500 (WP_066595730.1, 197 aa)
  aldehydo-D-ribose 5-phosphate + D-glyceraldehyde 3-phosphate + L-glutamine = pyridoxal 5'-phosphate + L-glutamate + phosphate + 3 H2O + H(+)
Not found in this genome: PdxB (COG1052), pdxA (COG1995), pdxJ (COG0854)
